MapMan bin: Coenzyme metabolism > tetrapyrrol biosynthesis > siroheme biosynthesis > uroporphyrinogen III methyltransferase
Species: Spirodela polyrhiza
Database: MapMan bin assignment (PLAZA 5.0)
Identifier: 7.12.3.1
Parent bin: Coenzyme metabolism > tetrapyrrol biosynthesis > siroheme biosynthesis

Genes assigned to this bin (1):
- Spipo21G0042500
